Carbohydrate-active enzymes of one genome, by CAZy family (locus or protein name [GenBank protein]).
Glycoside Hydrolases (GH) in 21 proteins; GlycosylTransferases (GT) in 55 proteins; Carbohydrate Esterases (CE) in 1 proteins

GH2
  JDY09_03910 [WDT94405.1]
GH3
  JDY09_01220 [WDT93904.1]
GH6
  JDY09_02625 [WDT94166.1]
  JDY09_07230 [WDT93177.1]
GH15
  JDY09_06660 [WDT93067.1]
GH23
  JDY09_02885 [WDT94216.1]
  JDY09_05975 [WDT92944.1]
  JDY09_04775 [WDT94566.1]
GH39
  JDY09_00435 [WDT93770.1]
  JDY09_02380 [WDT94120.1]
  JDY09_03230 [WDT94279.1]
  JDY09_02420 [WDT94128.1]
  JDY09_02385 [WDT94121.1]
  JDY09_00430 [WDT93769.1]
GH57
  JDY09_02005 (fragment) [WDT94049.1]
GH63
  JDY09_02135 [WDT94075.1]
GH166
  JDY09_07765 [WDT93278.1]
GH176
  JDY09_06020 [WDT92951.1]
GHnc
  JDY09_07910 [WDT93306.1]
  JDY09_03650 (fragment) [WDT94354.1]
  JDY09_02395 [WDT94123.1]
GT1
  JDY09_05510 (fragment) [WDT94647.1]
GT2
  JDY09_08980 [WDT93509.1]
  JDY09_02630 [WDT94167.1]
  JDY09_02640 [WDT94169.1]
  JDY09_06570 [WDT93050.1]
  JDY09_08915 [WDT93496.1]
  JDY09_02060 [WDT94060.1]
  JDY09_02510 [WDT94145.1]
  JDY09_03885 [WDT94400.1]
  JDY09_02465 [WDT94136.1]
  JDY09_02535 [WDT94150.1]
  JDY09_08930 [WDT93499.1]
  JDY09_01445 [WDT93946.1]
  JDY09_09450 [WDT93601.1]
  JDY09_04700 [WDT94552.1]
  JDY09_00180 [WDT93721.1]
GT2+GT4
  JDY09_02485 [WDT94140.1]
GT2+GTnc
  JDY09_08905 [WDT93494.1]
  JDY09_08880 [WDT93489.1]
GT4
  JDY09_08300 [WDT93382.1]
  JDY09_08945 [WDT93502.1]
  JDY09_02470 [WDT94137.1]
  JDY09_00185 [WDT93722.1]
  JDY09_08990 [WDT93511.1]
  JDY09_02430 [WDT94129.1]
  JDY09_08920 [WDT93497.1]
  JDY09_00155 [WDT93716.1]
  JDY09_02010 [WDT94050.1]
  JDY09_08935 [WDT93500.1]
  JDY09_06565 [WDT93049.1]
  JDY09_05485 [WDT92855.1]
  JDY09_02455 [WDT94134.1]
  JDY09_08225 [WDT93367.1]
  JDY09_09675 [WDT93644.1]
  JDY09_02400 [WDT94124.1]
  JDY09_00480 [WDT93777.1]
  JDY09_08925 [WDT93498.1]
  JDY09_02845 [WDT94208.1]
  JDY09_08975 [WDT93508.1]
  JDY09_09000 [WDT93513.1]
  JDY09_06915 [WDT93116.1]
GT4+GT2
  JDY09_02460 [WDT94135.1]
GT20
  JDY09_09680 [WDT93645.1]
GT26
  JDY09_08960 (fragment) [WDT93505.1]
GT28
  JDY09_03735 (MurG) [WDT94371.1]
GT51
  JDY09_09645 [WDT93638.1]
  JDY09_04520 [WDT94520.1]
GT81
  JDY09_09180 [WDT93549.1]
GTnc
  JDY09_07690 [WDT93264.1]
  JDY09_04875 [WDT94586.1]
  JDY09_08995 [WDT93512.1]
CE9
  JDY09_01665 (NagA) [WDT93986.1]

This is Thermoleophilum album YS-3.